L-threonine degradation via oxydo-reductase pathway in Streptomyces roseus

Class: Amino-acid degradation. Proteins placed by automatic annotation (unreviewed entries).

Sub-pathway: glycine from L-threonine
Step 1 of 2: L-threonine 3-dehydrogenase (EC 1.1.1.103). Genes: tdh (ACS04_29235, A0A0J6XGZ1)
  L-threonine + NAD(+) = (2S)-2-amino-3-oxobutanoate + NADH + H(+) [RHEA:13161]
Step 2 of 2: glycine C-acetyltransferase (EC 2.3.1.29). Genes: kbl (ACS04_29230, A0A0J6XIF1)
  glycine + acetyl-CoA = (2S)-2-amino-3-oxobutanoate + CoA [RHEA:20736]
